L-threonine biosynthesis in Frankia casuarinae

Class: Amino-acid biosynthesis. Proteins placed by automatic annotation (unreviewed entries).

Sub-pathway: L-threonine from L-aspartate
Step 1 of 5: aspartate kinase (EC 2.7.2.4). Genes: Francci3_2071 (Q2JB98), Francci3_0262 (Q2JGE2)
  L-aspartate + ATP = 4-phospho-L-aspartate + ADP [RHEA:23776]
Step 2 of 5: aspartate-semialdehyde dehydrogenase (EC 1.2.1.11). Genes: asd (Francci3_0261, Q2JGE3)
  L-aspartate 4-semialdehyde + phosphate + NADP(+) = 4-phospho-L-aspartate + NADPH + H(+) [RHEA:24284]
Step 3 of 5: homoserine dehydrogenase (EC 1.1.1.3). Genes: Francci3_3725 (Q2J6L5)
  L-homoserine + NAD(+) = L-aspartate 4-semialdehyde + NADH + H(+) [RHEA:15757]
  L-homoserine + NADP(+) = L-aspartate 4-semialdehyde + NADPH + H(+) [RHEA:15761]
Step 4 of 5: homoserine kinase (EC 2.7.1.39). Genes: thrB (Francci3_3723, Q2J6L7)
  L-homoserine + ATP = O-phospho-L-homoserine + ADP + H(+) [RHEA:13985]
Step 5 of 5: threonine synthase (EC 4.2.3.1). Genes: Francci3_3724 (Q2J6L6)
  O-phospho-L-homoserine + H2O = L-threonine + phosphate [RHEA:10840]
